Organism: Strongyloides venezuelensis. Proteins placed by automatic annotation (unreviewed entries).

Other members. Genes: A0A0K0EU69

Pathway: L-cysteine biosynthesis (amino-acid biosynthesis) in Strongyloides venezuelensis.
